# evm.TU.supercontig_4.210 targets

Organism: Carica papaya
Source: PlantRegMap
Method: promoter motif matches that lie in conserved elements or pass the FunTFBS conservation filter

Targets with a functional binding site (FunTFBS) (5):
evm.TU.supercontig_119.52, evm.TU.supercontig_12.252, evm.TU.supercontig_13.164, evm.TU.supercontig_171.34, evm.TU.supercontig_97.81

Targets with a motif in a conserved element (64):
evm.TU.supercontig_70.1, evm.TU.supercontig_76.33, evm.TU.supercontig_1938.1, evm.TU.supercontig_157.46, evm.TU.supercontig_130.53, evm.TU.supercontig_114.1, evm.TU.supercontig_12.63, evm.TU.supercontig_70.6, evm.TU.supercontig_12.251, evm.TU.supercontig_119.34, evm.TU.supercontig_3.503, evm.TU.supercontig_12.148, evm.TU.supercontig_841.1, evm.TU.supercontig_20.92, evm.TU.supercontig_4.200, evm.TU.supercontig_519.2, evm.TU.supercontig_55.125, evm.TU.supercontig_900.3, evm.TU.supercontig_19.249, evm.TU.supercontig_111.44, evm.TU.supercontig_9.47, evm.TU.supercontig_19.272, evm.TU.supercontig_900.4, evm.TU.supercontig_32.130, evm.TU.supercontig_12.233,
evm.TU.supercontig_6.123, evm.TU.supercontig_11.62, evm.TU.supercontig_136.60, evm.TU.supercontig_157.7, gevm.TU.contig_30279.2, evm.TU.supercontig_589.1, evm.TU.supercontig_6.101, evm.TU.supercontig_2207.1, evm.TU.supercontig_327.9, evm.TU.supercontig_213.8, evm.TU.supercontig_1332.1, evm.TU.supercontig_195.17, evm.TU.supercontig_187.18, evm.TU.supercontig_56.86, evm.TU.supercontig_768.1, evm.TU.supercontig_25.57, evm.TU.supercontig_11.23, evm.TU.supercontig_19.26, evm.TU.supercontig_677.4, evm.TU.supercontig_23.64, evm.TU.supercontig_9.205, evm.TU.supercontig_19.56, evm.TU.supercontig_2.314, gevm.TU.contig_30480.1, evm.TU.supercontig_58.33,
evm.TU.supercontig_5.190, evm.TU.supercontig_52.101, evm.TU.supercontig_5.234, evm.TU.supercontig_111.16, evm.TU.supercontig_292.1, evm.TU.supercontig_27.1, evm.TU.supercontig_18.45, evm.TU.supercontig_112.47, evm.TU.supercontig_80.113, evm.TU.supercontig_18.129, evm.TU.supercontig_136.48, evm.TU.supercontig_448.1, evm.TU.supercontig_8.88, evm.TU.supercontig_1.222
